Gut microbiome atlas model msp_0588: Drug metabolism - other enzymes
Organism: unclassified Ruminococcaceae (metagenomic species pangenome msp_0588)
9 reactions.
The model file names no subsystems; reactions are grouped by the subsystem or pathway that their identifiers have in BiGG, VMH, KEGG or MetaCyc, so a group may be only a fragment of its pathway.

reaction | equation | compartment | EC | gene rule | PMID
rxn11749: 5'-deoxy-5-fluorocytidine aminohydrolase | NH3 + Doxifluridine → H2O + H+ + 5'-Deoxy-5-fluorocytidine | cytosol | 3.5.4.5 | - | -
rxn11759: 5-fluorouridine monophosphate:diphosphate | PRPP + 5-FU → PPi + 5-Fluorouridine monophosphate | cytosol | 2.4.2.10 | - | -
rxn11760: ATP:5-fluorouridine 5'-phosphotransferase | ATP + 5-Fluorouridine ⇌ ADP + 5-Fluorouridine monophosphate | cytosol | 2.7.1.48 | - | -
rxn11765: 6-thioinosine 5'-monophosphate:diphosphate | PRPP + Mercaptopurine ⇌ PPi + 6-Thioinosine 5'-monophosphate | cytosol | 2.4.2.8 | - | -
rxn11768: 6-thioinosine 5'-monophosphate:NAD+ oxidoreductase | H2O + NAD + 6-Thioinosine 5'-monophosphate ⇌ NADH + H+ + 6-Thioxanthine 5'-monophosphate | cytosol | 1.1.1.205 | - | -
rxn11766: 6-methylthiopurine 5'-monophosphate ribonucleotide:diphosphate | PRPP + 6-Methylmercaptopurine → PPi + 6-Methylthioinosine-5'-monophosphate | cytosol | 2.4.2.8 | - | -
rxn11773: 6-thioguanosine monophosphate:diphosphate | PRPP + Thioguanine ⇌ PPi + 6-Thioguanosine monophosphate | cytosol | 2.4.2.8 | - | -
rxn11772: 6-thioxanthine 5'-monophosphate:L-glutamine amido-ligase | PPi + AMP + L-Glutamate + H+ + 6-Thioguanosine monophosphate → H2O + ATP + L-Glutamine + 6-Thioxanthine 5'-monophosphate | cytosol | 6.3.5.2 | - | -
rxn11788: SN38 glucuronide glucuronosohydrolase | H2O + SN-38G → Glucuronate + SN-38 | cytosol | 3.2.1.31 | - | -